# SNARE interactions in vesicular transport - Athalia rosae (coleseed sawfly)
KEGG pathway aroa04130
Organism: Athalia rosae (coleseed sawfly) (Eukaryotes > Animals > Insects > Hymenoptera)
Projected from a reference pathway through KEGG orthologs, so not all of it need apply to this organism.
Class: Genetic Information Processing > Folding, sorting and degradation

## Interactions and regulation (reference wiring, genes placed by orthology)
- nSyb/105684289 [VAMP2] activates 105691705 [STX1A]/105688770 [STX1A].
- 105691455 [VAMP4] activates 105691705 [STX1A]/105688770 [STX1A].
- 105691455 [VAMP4] activates the complex of Syx16 + 105693274 [STX6] + Vti1a/Vti1b.
- Ykt6 activates the complex of Vti1a/Vti1b + Syx8 + Syx7.
- Bet1 activates the complex of Sec22 + Membrin + Syx5.
- Sec22 activates the complex of Sec20 + Use1 + Syx18.

## Genes
- 105691705: syntaxin-1A-like [K04560]
- 105688770: syntaxin-1A isoform X1 [K04560]
- Syx7 (105692410): syntaxin-12 [K08488]
- Syx16 (105691508): syntaxin-16 [K08489]
- Syx5 (105684857): syntaxin-5 [K08490]
- Syx17 (105692408): syntaxin-17 isoform X1 [K08491]
- Syx18 (105686594): syntaxin-18 [K08492]
- Vti1a (105684256): vesicle transport through interaction with t-SNAREs homolog 1A [K08493]
- Vti1b (105683390): vesicle transport through interaction with t-SNAREs homolog 1B [K08493]
- Gos28 (105684170): Golgi SNAP receptor complex member 1 isoform X2 [K08495]
- Membrin (105690518): Golgi SNAP receptor complex member 2 [K08496]
- Sec20 (105685736): vesicle transport protein SEC20 [K08497]
- 105693274: syntaxin-6 isoform X1 [K08498]
- Syx8 (105685915): syntaxin-8 isoform X2 [K08501]
- Bet1 (105687263): BET1 homolog isoform X1 [K08504]
- Use1 (105688914): vesicle transport protein USE1 isoform X1 [K08507]
- Snap29 (105684560): synaptosomal-associated protein 29 [K08509]
- 105684289: synaptobrevin-1-like [K13504]
- nSyb (105690981): synaptobrevin-1-like isoform X1 [K13504]
- 105691455: vesicle-associated membrane protein 4-like isoform X1 [K08513]
- Vamp7 (105690158): vesicle-associated membrane protein 7 [K08515]
- Ykt6 (105687142): synaptobrevin homolog YKT6 [K08516]
- Sec22 (105694022): vesicle-trafficking protein SEC22b [K08517]
